# Ether lipid metabolism - Haliotis rubra (blacklip abalone)
KEGG pathway hrj00565
Organism: Haliotis rubra (blacklip abalone) (Eukaryotes > Animals > other Protostomes > Mollusks)
Projected from a reference pathway through KEGG orthologs, so not all of it need apply to this organism.
Class: Metabolism > Lipid metabolism

[Sulfoglycolipids biosynthesis, ceramide/1-alkyl-2-acylglycerol => sulfatide/seminolipid (module M00067, complete in this genome)]
Step 1: N-Acylsphingosine => Galactosylceramide. UDP-alpha-D-galactose + N-Acylsphingosine <=> UDP + Galactosylceramide (R01500, EC 2.4.1.47). Catalysed by ceramide galactosyltransferase: 124272888.
Step 2: Galactosylceramide => Sulfatide. 3'-Phosphoadenylyl sulfate + Galactosylceramide <=> Adenosine 3',5'-bisphosphate + Sulfatide (R04017, EC 2.8.2.11). Catalysed by galactosylceramide sulfotransferase: 124264250, 124276504, 124276505, 124276506, 124277391, 124267072, 124279613, 124290370, 124270340, 124261145, 124274324.
Step 3: New starting compound: 1-Alkyl-2-acylglycerol => Galactosyl-1-alkyl-2-acylglycerol. 1-Alkyl-2-acylglycerol + UDP-alpha-D-galactose <=> Galactosyl-1-alkyl-2-acylglycerol + UDP (R10804, EC 2.4.1.47). Catalysed by ceramide galactosyltransferase: 124272888.
Step 4: Galactosyl-1-alkyl-2-acylglycerol => Seminolipid. 3'-Phosphoadenylyl sulfate + Galactosyl-1-alkyl-2-acylglycerol <=> Adenosine 3',5'-bisphosphate + Seminolipid (R10805, EC 2.8.2.11). Catalysed by galactosylceramide sulfotransferase: 124264250, 124276504, 124276505, 124276506, 124277391, 124267072, 124279613, 124290370, 124270340, 124261145, 124274324.

[Further reactions]
* O-1-Alk-1-enyl-2-acyl-sn-glycero-3-phosphoethanolamine => 1-(1-Alkenyl)-sn-glycero-3-phosphoethanolamine. O-1-Alk-1-enyl-2-acyl-sn-glycero-3-phosphoethanolamine + H2O <=> 1-(1-Alkenyl)-sn-glycero-3-phosphoethanolamine + Carboxylate (R07379, EC 3.1.1.4). Catalysed by secretory phospholipase A2: 124276636, 124253753, 124284889, 124274029; phospholipase B1, membrane-associated: 124286166; cytosolic phospholipase A2: 124259172, 124271084; calcium-independent phospholipase A2: 124282138, 124270551; HRAS-like suppressor 3: 124265554, 124266530, 124255115, 124255122, 124290866, 124290870, 124267787, 124267788, 124269837, 124269846, 124269858, 124269868, 124269890, 124284494, 124284531, 124274722, 124274724.
* 1-(1-Alkenyl)-sn-glycero-3-phosphoethanolamine => 1-(1-Alkenyl)-sn-glycerol. 1-(1-Alkenyl)-sn-glycero-3-phosphoethanolamine + H2O <=> 1-(1-Alkenyl)-sn-glycerol + Ethanolamine phosphate (R07380, EC 3.1.4.-). Catalysed by ectonucleotide pyrophosphatase/phosphodiesterase family member 6: 124287673, 124287675, 124266783, 124260480.
* 1-(1-Alkenyl)-sn-glycero-3-phosphoethanolamine => 1-(1-Alkenyl)-sn-glycero-3-phosphate. 1-(1-Alkenyl)-sn-glycero-3-phosphoethanolamine + H2O <=> 1-(1-Alkenyl)-sn-glycero-3-phosphate + Ethanolamine (R07388, EC 3.1.4.39). Catalysed by lysophospholipase D: 124259062, 124259064, 124259065.
* O-1-Alk-1-enyl-2-acyl-sn-glycero-3-phosphoethanolamine <=> 1-Alkenyl-2-acylglycerol. O-1-Alk-1-enyl-2-acyl-sn-glycero-3-phosphoethanolamine + CMP <=> 1-Alkenyl-2-acylglycerol + CDP-ethanolamine (R07384, EC 2.7.8.1). Catalysed by ethanolaminephosphotransferase: 124253688; choline/ethanolamine phosphotransferase: 124288320.
* O-1-Alk-1-enyl-2-acyl-sn-glycero-3-phosphoethanolamine => 2-Acyl-1-(1-alkenyl)-sn-glycero-3-phosphate. O-1-Alk-1-enyl-2-acyl-sn-glycero-3-phosphoethanolamine + H2O <=> 2-Acyl-1-(1-alkenyl)-sn-glycero-3-phosphate + Ethanolamine (R07385, EC 3.1.4.4). Catalysed by phospholipase D1/2: 124273245; phospholipase D3/4: 124275765, 124275766.
* 1-Alkyl-2-acetyl-sn-glycerol => 2-Acetyl-1-alkyl-sn-glycero-3-phosphocholine. CDP-choline + 1-Alkyl-2-acetyl-sn-glycerol <=> CMP + 2-Acetyl-1-alkyl-sn-glycero-3-phosphocholine (R04321, EC 2.7.8.2). Catalysed by choline/ethanolamine phosphotransferase: 124288320.
* 2-Acetyl-1-alkyl-sn-glycero-3-phosphocholine => 1-Organyl-2-lyso-sn-glycero-3-phosphocholine. 2-Acetyl-1-alkyl-sn-glycero-3-phosphocholine + H2O <=> 1-Organyl-2-lyso-sn-glycero-3-phosphocholine + Acetate (R04452, EC 3.1.1.47). Catalysed by platelet-activating factor acetylhydrolase: 124282603; platelet-activating factor acetylhydrolase IB subunit alpha: 124254186; platelet-activating factor acetylhydrolase IB subunit beta/gamma: 124263676.
* 1-Organyl-2-lyso-sn-glycero-3-phosphocholine => 2-Acetyl-1-alkyl-sn-glycero-3-phosphocholine. Acetyl-CoA + 1-Organyl-2-lyso-sn-glycero-3-phosphocholine <=> CoA + 2-Acetyl-1-alkyl-sn-glycero-3-phosphocholine (R03437, EC 2.3.1.67). Catalysed by lysophosphatidylcholine acyltransferase / lyso-PAF acetyltransferase: 124276894.
* 1-Organyl-2-lyso-sn-glycero-3-phosphocholine => 1-Radyl-2-acyl-sn-glycero-3-phosphocholine. Acyl-CoA + 1-Organyl-2-lyso-sn-glycero-3-phosphocholine <=> CoA + 1-Radyl-2-acyl-sn-glycero-3-phosphocholine (R03438, EC 2.3.1.23). Catalysed by lysophosphatidylcholine acyltransferase / lyso-PAF acetyltransferase: 124276894.
* 1-Radyl-2-acyl-sn-glycero-3-phosphocholine => 1-Organyl-2-lyso-sn-glycero-3-phosphocholine. 1-Radyl-2-acyl-sn-glycero-3-phosphocholine + H2O <=> 1-Organyl-2-lyso-sn-glycero-3-phosphocholine + Carboxylate (R07387, EC 3.1.1.4). Catalysed by secretory phospholipase A2: 124276636, 124253753, 124284889, 124274029; phospholipase B1, membrane-associated: 124286166; cytosolic phospholipase A2: 124259172, 124271084; calcium-independent phospholipase A2: 124282138, 124270551; HRAS-like suppressor 3: 124265554, 124266530, 124255115, 124255122, 124290866, 124290870, 124267787, 124267788, 124269837, 124269846, 124269858, 124269868, 124269890, 124284494, 124284531, 124274722, 124274724.
* 2-Acyl-1-alkyl-sn-glycero-3-phosphate => 1-Alkyl-2-acylglycerol. 2-Acyl-1-alkyl-sn-glycero-3-phosphate + H2O <=> 1-Alkyl-2-acylglycerol + Orthophosphate (R04162, EC 3.1.3.4). Catalysed by phospholipid phosphatase: 124256183, 124256184, 124281800, 124281802, 124281803, 124292513, 124259585, 124260105.
* 1-Alkyl-2-acylglycerol => 1-Alkyl-2-acylglycerophosphoethanolamine. CDP-ethanolamine + 1-Alkyl-2-acylglycerol <=> CMP + 1-Alkyl-2-acylglycerophosphoethanolamine (R06364, EC 2.7.8.1). Catalysed by ethanolaminephosphotransferase: 124253688; choline/ethanolamine phosphotransferase: 124288320.
* 1-Alkyl-2-acylglycerophosphoethanolamine => O-1-Alk-1-enyl-2-acyl-sn-glycero-3-phosphoethanolamine. 1-Alkyl-2-acylglycerophosphoethanolamine + 2 Ferrocytochrome b5 + Oxygen + 2 H+ <=> O-1-Alk-1-enyl-2-acyl-sn-glycero-3-phosphoethanolamine + 2 Ferricytochrome b5 + 2 H2O (R04571, EC 1.14.19.77). Catalysed by plasmanylethanolamine desaturase: 124273801.
* 1-Alkyl-2-acylglycerol => 1-Radyl-2-acyl-sn-glycero-3-phosphocholine. 1-Alkyl-2-acylglycerol + CDP-choline <=> 1-Radyl-2-acyl-sn-glycero-3-phosphocholine + CMP (R07389, EC 2.7.8.2). Catalysed by choline/ethanolamine phosphotransferase: 124288320.
* Acylglycerone phosphate => O-Alkylglycerone phosphate. Acylglycerone phosphate + Long-chain alcohol <=> O-Alkylglycerone phosphate + Long-chain acid anion (R04311, EC 2.5.1.26). Catalysed by alkyldihydroxyacetonephosphate synthase: 124259569.

[Modules complete in this genome]
* Sulfoglycolipids biosynthesis, ceramide/1-alkyl-2-acylglycerol => sulfatide/seminolipid (M00067)
